Organism: Utricularia gibba
Source: PlantRegMap
Method: promoter scan with the factor's binding motif, no further support

Genes with the motif in their promoter (499):
ctg10123.g26602, ctg10412.g26622, ctg10972.g26693, ctg10972.g26694, ctg11009.g26698, ctg11152.g26703, ctg11313.g26723, ctg11333.g26728, ctg12904.g26874, ctg13138.g26899, ctg13473.g26928, ctg13624.g26942, ctg14187.g26985, ctg14187.g26986, ctg14780.g27027, ctg14822.g27031, ctg17109.g27172, ctg17462.g27193, ctg19291.g27328, ctg24506.g27562, ctg26362.g27640, ctg30477.g27784, ctg30873.g27797, ctg46795.g28218, ctg47061.g28222,
Scf00001.g213, Scf00001.g214, Scf00001.g299, Scf00001.g306, Scf00001.g334, Scf00001.g52, Scf00001.g83, Scf00003.g592, Scf00003.g600, Scf00003.g627, Scf00003.g637, Scf00003.g716, Scf00003.g733, Scf00004.g817, Scf00004.g840, Scf00005.g1012, Scf00005.g1046, Scf00005.g1063, Scf00005.g974, Scf00005.g975, Scf00006.g1078, Scf00006.g1171, Scf00007.g1215, Scf00007.g1335, Scf00008.g1450,
Scf00008.g1451, Scf00008.g1454, Scf00009.g1558, Scf00009.g1570, Scf00010.g1588, Scf00010.g1660, Scf00011.g1799, Scf00012.g1836, Scf00012.g1861, Scf00013.g1953, Scf00014.g2087, Scf00014.g2140, Scf00014.g2141, Scf00015.g2231, Scf00016.g2299, Scf00017.g2497, Scf00018.g2536, Scf00018.g2605, Scf00018.g2618, Scf00018.g2641, Scf00019.g2750, Scf00020.g2770, Scf00020.g2821, Scf00020.g2840, Scf00022.g3024,
Scf00022.g3046, Scf00022.g3057, Scf00023.g3124, Scf00023.g3125, Scf00023.g3163, Scf00023.g3164, Scf00025.g3269, Scf00025.g3271, Scf00025.g3272, Scf00025.g3286, Scf00025.g3301, Scf00025.g3311, Scf00029.g3694, Scf00029.g3708, Scf00030.g3759, Scf00030.g3760, Scf00030.g3768, Scf00030.g3805, Scf00031.g3881, Scf00031.g3938, Scf00032.g3992, Scf00032.g4003, Scf00033.g4032, Scf00033.g4049, Scf00033.g4076,
Scf00033.g4078, Scf00033.g4081, Scf00035.g4204, Scf00035.g4243, Scf00035.g4244, Scf00037.g4381, Scf00038.g4532, Scf00039.g4560, Scf00040.g4634, Scf00040.g4646, Scf00040.g4694, Scf00041.g4781, Scf00043.g4879, Scf00043.g4892, Scf00044.g5000, Scf00045.g5058, Scf00045.g5080, Scf00046.g5126, Scf00046.g5168, Scf00047.g5209, Scf00047.g5239, Scf00047.g5247, Scf00049.g5412, Scf00050.g5438, Scf00052.g5583,
Scf00052.g5585, Scf00052.g5621, Scf00052.g5634, Scf00054.g5756, Scf00055.g5824, Scf00056.g5903, Scf00057.g5950, Scf00057.g5970, Scf00058.g6030, Scf00058.g6043, Scf00060.g6145, Scf00060.g6165, Scf00062.g6293, Scf00062.g6341, Scf00063.g6407, Scf00063.g6411, Scf00063.g6416, Scf00064.g6444, Scf00064.g6461, Scf00066.g6534, Scf00066.g6573, Scf00068.g6659, Scf00072.g6883, Scf00073.g6949, Scf00073.g6955,
Scf00074.g7012, Scf00076.g7080, Scf00077.g7170, Scf00078.g7240, Scf00078.g7241, Scf00080.g7384, Scf00081.g7412, Scf00082.g7449, Scf00082.g7479, Scf00082.g7508, Scf00082.g7509, Scf00086.g7697, Scf00087.g7745, Scf00087.g7750, Scf00088.g7796, Scf00089.g7860, Scf00089.g7861, Scf00089.g7862, Scf00090.g7898, Scf00091.g7985, Scf00093.g8090, Scf00093.g8091, Scf00093.g8112, Scf00094.g8124, Scf00094.g8149,
Scf00094.g8150, Scf00094.g8151, Scf00095.g8202, Scf00095.g8205, Scf00096.g8251, Scf00101.g8513, Scf00102.g8555, Scf00102.g8583, Scf00102.g8590, Scf00102.g8591, Scf00103.g8618, Scf00103.g8636, Scf00103.g8641, Scf00104.g8644, Scf00104.g8645, Scf00105.g8722, Scf00105.g8723, Scf00105.g8730, Scf00109.g8904, Scf00115.g9211, Scf00116.g9228, Scf00118.g9355, Scf00118.g9356, Scf00120.g9423, Scf00120.g9424,
Scf00124.g9625, Scf00124.g9641, Scf00125.g9674, Scf00125.g9702, Scf00126.g9743, Scf00127.g9784, Scf00130.g9916, Scf00130.g9917, Scf00131.g9952, Scf00132.g9972, Scf00133.g10053, Scf00133.g10054, Scf00134.g10091, Scf00134.g10095, Scf00134.g10096, Scf00134.g10097, Scf00137.g10164, Scf00139.g10241, Scf00140.g10299, Scf00142.g10364, Scf00144.g10417, Scf00145.g10452, Scf00145.g10453, Scf00145.g10458, Scf00149.g10606,
Scf00151.g10700, Scf00155.g10811, Scf00156.g10848, Scf00158.g10957, Scf00159.g11000, Scf00159.g11009, Scf00163.g11156, Scf00164.g11223, Scf00167.g11304, Scf00167.g11316, Scf00168.g11338, Scf00168.g11339, Scf00168.g11346, Scf00169.g11351, Scf00169.g11355, Scf00171.g11434, Scf00171.g11438, Scf00171.g11441, Scf00173.g11487, Scf00173.g11488, Scf00173.g11494, Scf00174.g11526, Scf00177.g11563, Scf00177.g11569, Scf00184.g11770,
Scf00184.g11793, Scf00186.g11858, Scf00188.g11926, Scf00190.g11987, Scf00194.g12122, Scf00194.g12123, Scf00197.g12240, Scf00197.g12246, Scf00197.g12247, Scf00201.g12359, Scf00202.g12414, Scf00213.g12774, Scf00213.g12775, Scf00214.g12796, Scf00215.g12854, Scf00217.g12884, Scf00218.g12936, Scf00222.g13056, Scf00227.g13167, Scf00228.g13202, Scf00229.g13249, Scf00230.g13264, Scf00234.g13380, Scf00235.g13431, Scf00235.g13432,
Scf00235.g13434, Scf00237.g13491, Scf00240.g13543, Scf00241.g13553, Scf00241.g13568, Scf00242.g13583, Scf00244.g13636, Scf00246.g13695, Scf00247.g13716, Scf00249.g13759, Scf00251.g13815, Scf00255.g13906, Scf00257.g13955, Scf00257.g13957, Scf00259.g13991, Scf00259.g14010, Scf00262.g14078, Scf00262.g14093, Scf00262.g14094, Scf00262.g14097, Scf00269.g14257, Scf00270.g14281, Scf00280.g14521, Scf00281.g14551, Scf00282.g14588,
Scf00282.g14594, Scf00282.g14595, Scf00285.g14664, Scf00286.g14673, Scf00287.g14711, Scf00296.g14917, Scf00297.g14938, Scf00298.g14971, Scf00299.g14984, Scf00300.g14999, Scf00301.g15014, Scf00303.g15072, Scf00303.g15079, Scf00303.g15081, Scf00306.g15135, Scf00308.g15184, Scf00308.g15194, Scf00309.g15197, Scf00309.g15208, Scf00321.g15431, Scf00321.g15432, Scf00322.g15447, Scf00322.g15451, Scf00329.g15585, Scf00331.g15647,
Scf00333.g15680, Scf00340.g15830, Scf00342.g15873, Scf00350.g16037, Scf00352.g16087, Scf00373.g16481, Scf00373.g16484, Scf00383.g16695, Scf00384.g16708, Scf00390.g16801, Scf00390.g16802, Scf00391.g16831, Scf00394.g16892, Scf00398.g16973, Scf00403.g17072, Scf00405.g17092, Scf00410.g17189, Scf00411.g17198, Scf00419.g17354, Scf00420.g17370, Scf00431.g17558, Scf00440.g17714, Scf00443.g17765, Scf00444.g17774, Scf00446.g17831,
Scf00449.g17865, Scf00452.g17902, Scf00452.g17904, Scf00473.g18241, Scf00475.g18278, Scf00479.g18321, Scf00481.g18360, Scf00484.g18423, Scf00486.g18459, Scf00486.g18460, Scf00486.g18468, Scf00495.g18616, Scf00499.g18656, Scf00500.g18677, Scf00506.g18766, Scf00508.g18782, Scf00509.g18805, Scf00510.g18821, Scf00518.g18937, Scf00518.g18938, Scf00518.g18939, Scf00520.g18964, Scf00521.g18985, Scf00522.g18990, Scf00527.g19028,
Scf00542.g19247, Scf00543.g19257, Scf00545.g19289, Scf00547.g19318, Scf00555.g19400, Scf00563.g19489, Scf00569.g19571, Scf00571.g19613, Scf00573.g19631, Scf00575.g19657, Scf00576.g19674, Scf00577.g19690, Scf00586.g19797, Scf00588.g19816, Scf00591.g19845, Scf00621.g20161, Scf00629.g20238, Scf00632.g20271, Scf00632.g20272, Scf00635.g20302, Scf00638.g20329, Scf00645.g20414, Scf00655.g20518, Scf00661.g20584, Scf00669.g20658,
Scf00669.g20659, Scf00669.g20666, Scf00676.g20727, Scf00681.g20754, Scf00685.g20785, Scf00694.g20872, Scf00694.g20878, Scf00694.g20881, Scf00695.g20886, Scf00695.g20890, Scf00706.g20999, Scf00719.g21111, Scf00736.g21290, Scf00743.g21345, Scf00746.g21375, Scf00749.g21395, Scf00758.g21488, Scf00764.g21542, Scf00765.g21555, Scf00766.g21563, Scf00788.g21766, Scf00790.g21783, Scf00790.g21787, Scf00794.g21814, Scf00802.g21885,
Scf00803.g21898, Scf00807.g21930, Scf00810.g21946, Scf00815.g21982, Scf00817.g22001, Scf00817.g22002, Scf00826.g22052, Scf00828.g22074, Scf00840.g22154, Scf00844.g22189, Scf00850.g22251, Scf00853.g22276, Scf00865.g22342, Scf00872.g22397, Scf00872.g22398, Scf00873.g22401, Scf00891.g22527, Scf00892.g22542, Scf00899.g22588, Scf00902.g22609, Scf00912.g22675, Scf00926.g22767, Scf00965.g23008, Scf00988.g23143, Scf00993.g23161,
Scf01005.g23219, Scf01029.g23351, Scf01029.g23353, Scf01056.g23489, Scf01062.g23534, Scf01072.g23579, Scf01086.g23652, Scf01099.g23712, Scf01145.g23926, Scf01147.g23931, Scf01188.g24094, Scf01194.g24116, Scf01227.g24233, Scf01240.g24276, Scf01242.g24282, Scf01266.g24354, Scf01278.g24385, Scf01280.g24393, Scf01284.g24409, Scf01365.g24633, Scf01383.g24668, Scf01403.g24728, Scf01413.g24748, Scf01459.g24856, Scf01482.g24905,
Scf01548.g25036, Scf01553.g25054, Scf01577.g25083, Scf01661.g25196, Scf01669.g25210, Scf01682.g25230, Scf01745.g25303, Scf01752.g25307, Scf01778.g25341, Scf01930.g25495, Scf02086.g25631, Scf02150.g25684, Scf02385.g25824, Scf02407.g25838, Scf02427.g25843, Scf02446.g25851, Scf02515.g25896, Scf02725.g25990, Scf02845.g26029, Scf02908.g26057, Scf03120.g26133, Scf03547.g26251, Scf04155.g26382, Scf04503.g26476

Regulon: Scf00233.g13362 targets
